Glycogen metabolism in Phoenicopterus ruber ruber

Class: Glycan biosynthesis. Proteins placed by automatic annotation (unreviewed entries).

Other members. Genes: N337_08653 (A0A091V5B5), N337_13355 (A0A091VAQ1), N337_03033 (A0A091VI03)
